MapMan bin: DNA damage response > mismatch repair (MMR) > MSH2-x mismatch repair heterodimer components > component MSH3
Species: Oryza alta
Database: MapMan bin assignment (PLAZA 5.0)
Identifier: 14.7.1.2
Parent bin: DNA damage response > mismatch repair (MMR) > MSH2-x mismatch repair heterodimer components

Genes assigned to this bin (2):
- GWHGAZTO032180
- GWHGAZTO046138
